Glycerophospholipid metabolism in Leptospira saintgironsiae

Class: Membrane lipid metabolism. Proteins placed by automatic annotation (unreviewed entries).

Member: glycerol-3-phosphate dehydrogenase [NAD(P)(+)] (EC 1.1.1.94); glycerol-3-phosphate dehydrogenase (NAD(+)) (EC 1.1.1.8). Genes: gpsA (CH362_00360, A0A2M9YFG8)
  sn-glycerol 3-phosphate + NAD(+) = dihydroxyacetone phosphate + NADH + H(+) [RHEA:11092]
  sn-glycerol 3-phosphate + NADP(+) = dihydroxyacetone phosphate + NADPH + H(+) [RHEA:11096]
